# Multi-process regulation > pyrophosphate homeostasis > plastidial pyrophosphatase

Organism: Asparagus officinalis
Source: MapMan bin assignment (PLAZA 5.0)

Genes assigned to this bin (1):
- evm.TU.AsparagusV1_07.3143.V1.1

Identifier: 27.6.2
Parent bin: Multi-process regulation > pyrophosphate homeostasis
